# Alanine, aspartate and glutamate metabolism - Streptomyces atratus
KEGG pathway sata00250
Organism: Streptomyces atratus (Prokaryotes > Bacteria > Actinomycetota > Streptomyces)
The steps and any description are KEGG's general ones. This genome's genes are matched to them by orthology.
Only part of this genome's gene assignments is listed here.
Class: Metabolism > Amino acid metabolism

[GABA (gamma-Aminobutyrate) shunt (module M00027, complete in this genome)]
(1) L-Glutamate => 4-Aminobutanoate. L-Glutamate <=> 4-Aminobutanoate + CO2 (R00261, EC 4.1.1.15). Catalysed by glutamate decarboxylase: C5746_18965.
(2) 4-Aminobutanoate <=> Succinate semialdehyde. 4-Aminobutanoate + 2-Oxoglutarate <=> Succinate semialdehyde + L-Glutamate (R01648, EC 2.6.1.19). Catalysed by 4-aminobutyrate aminotransferase: C5746_33995; 4-aminobutyrate aminotransferase / (S)-3-amino-2-methylpropionate transaminase / 5-aminovalerate transaminase: gabT (C5746_30165).
(3) Succinate semialdehyde => Succinate. Succinate semialdehyde + NAD+ + H2O <=> Succinate + NADH + H+ (R00713, EC 1.2.1.16). Catalysed by succinate-semialdehyde dehydrogenase / glutarate-semialdehyde dehydrogenase: C5746_03280, gabD2 (C5746_25235). Alternatively: Succinate semialdehyde + NADP+ + H2O <=> Succinate + NADPH + H+ (R00714, EC 1.2.1.16, 1.2.1.79). Catalysed by succinate-semialdehyde dehydrogenase / glutarate-semialdehyde dehydrogenase: C5746_03280, gabD2.

[Further reactions]
L-Glutamate <=> Ammonia + 2-Oxoglutarate. L-Glutamate + NAD+ + H2O <=> 2-Oxoglutarate + Ammonia + NADH + H+ (R00243, EC 1.4.1.2, 1.4.1.3). Catalysed by glutamate dehydrogenase (NAD(P)+): C5746_35990; glutamate dehydrogenase: C5746_16345.
L-Glutamate <=> Ammonia + 2-Oxoglutarate. L-Glutamate + NADP+ + H2O <=> 2-Oxoglutarate + Ammonia + NADPH + H+ (R00248, EC 1.4.1.13, 1.4.1.3, 1.4.1.4). Catalysed by glutamate dehydrogenase (NAD(P)+): C5746_35990; glutamate dehydrogenase (NADP+): C5746_26195; glutamate synthase (NADPH) large chain: C5746_11105; glutamate synthase (NADPH) small chain: gltD (C5746_04085), gltD (C5746_11100).
L-Glutamine + 2-Oxoglutarate => L-Glutamate. 2 L-Glutamate + NADP+ <=> L-Glutamine + 2-Oxoglutarate + NADPH + H+ (R00114, EC 1.4.1.13). Catalysed by glutamate synthase (NADPH) large chain: C5746_11105; glutamate synthase (NADPH) small chain: gltD.
L-Glutamate => L-Glutamine. ATP + L-Glutamate + Ammonia <=> ADP + Orthophosphate + L-Glutamine (R00253, EC 6.3.1.2). Catalysed by glutamine synthetase: C5746_08515, glnA (C5746_12015), C5746_12100, glnA (C5746_12280).
L-Glutamine => Ammonia + L-Glutamate. L-Glutamine + H2O <=> L-Glutamate + Ammonia (R00256, EC 3.5.1.2, 6.3.5.5). Catalysed by glutaminase: glsA (C5746_03250); carbamoyl-phosphate synthase large subunit: C5746_02650, carB (C5746_07850); carbamoyl-phosphate synthase small subunit: C5746_07855; phosphoribosylformylglycinamidine synthase subunit PurQ / glutaminase: C5746_21790.
L-Glutamine => Carbamoyl phosphate. 2 ATP + L-Glutamine + HCO3- + H2O <=> 2 ADP + Orthophosphate + L-Glutamate + Carbamoyl phosphate (R00575, EC 6.3.5.5). Catalysed by carbamoyl-phosphate synthase large subunit: C5746_02650, carB; carbamoyl-phosphate synthase small subunit: C5746_07855.
L-Glutamine => D-Glucosamine 6-phosphate. L-Glutamine + D-Fructose 6-phosphate <=> L-Glutamate + D-Glucosamine 6-phosphate (R00768, EC 2.6.1.16). Catalysed by glutamine---fructose-6-phosphate transaminase (isomerizing): glmS (C5746_15095), glmS (C5746_24995), C5746_27745.
L-Glutamine => 5-Phosphoribosylamine. 5-Phosphoribosylamine + Diphosphate + L-Glutamate <=> L-Glutamine + 5-Phospho-alpha-D-ribose 1-diphosphate + H2O (R01072, EC 2.4.2.14). Catalysed by amidophosphoribosyltransferase: C5746_21820.
(S)-1-Pyrroline-5-carboxylate <=> L-Glutamate. (S)-1-Pyrroline-5-carboxylate + NAD+ + 2 H2O <=> L-Glutamate + NADH + H+ (R00707, EC 1.2.1.88). Catalysed by 1-pyrroline-5-carboxylate dehydrogenase: pruA (C5746_29315).
(S)-1-Pyrroline-5-carboxylate <=> L-Glutamate. (S)-1-Pyrroline-5-carboxylate + NADP+ + 2 H2O <=> L-Glutamate + NADPH + H+ (R00708, EC 1.2.1.88). Catalysed by 1-pyrroline-5-carboxylate dehydrogenase: pruA.
L-Alanine <=> Pyruvate. L-Alanine + 2-Oxoglutarate <=> Pyruvate + L-Glutamate (R00258, EC 2.6.1.2). Catalysed by alanine-synthesizing transaminase: C5746_10745, C5746_26320.
Pyruvate => L-Alanine. L-Alanine + NAD+ + H2O <=> Pyruvate + Ammonia + NADH + H+ (R00396, EC 1.4.1.1). Catalysed by alanine dehydrogenase: ald (C5746_09665).
L-Aspartate <=> Oxaloacetate. L-Aspartate + 2-Oxoglutarate <=> Oxaloacetate + L-Glutamate (R00355, EC 2.6.1.1). Catalysed by aspartate aminotransferase: C5746_24605.
L-Aspartate => Oxaloacetate. L-Aspartate + H2O + Oxygen <=> Oxaloacetate + Ammonia + Hydrogen peroxide (R00357, EC 1.4.3.16). Catalysed by L-aspartate oxidase: C5746_18785.
L-Aspartate <=> L-Asparagine. ATP + L-Aspartate + L-Glutamine + H2O <=> AMP + Diphosphate + L-Asparagine + L-Glutamate (R00578, EC 6.3.5.4). Catalysed by asparagine synthase (glutamine-hydrolysing): C5746_02270, asnB (C5746_34510).
L-Aspartate => N6-(1,2-Dicarboxyethyl)-AMP. GTP + IMP + L-Aspartate <=> GDP + Orthophosphate + N6-(1,2-Dicarboxyethyl)-AMP (R01135, EC 6.3.4.4). Catalysed by adenylosuccinate synthase: C5746_19530.
N6-(1,2-Dicarboxyethyl)-AMP => Fumarate. N6-(1,2-Dicarboxyethyl)-AMP <=> Fumarate + AMP (R01083, EC 4.3.2.2). Catalysed by adenylosuccinate lyase: C5746_06755.
L-Aspartate => N-Carbamoyl-L-aspartate. Carbamoyl phosphate + L-Aspartate <=> Orthophosphate + N-Carbamoyl-L-aspartate (R01397, EC 2.1.3.2). Catalysed by aspartate carbamoyltransferase catalytic subunit: C5746_07870.
L-Aspartate => N-(L-Arginino)succinate. ATP + L-Citrulline + L-Aspartate <=> AMP + Diphosphate + N-(L-Arginino)succinate (R01954, EC 6.3.4.5). Catalysed by argininosuccinate synthase: C5746_08335, C5746_37935.
N-(L-Arginino)succinate => Fumarate. N-(L-Arginino)succinate <=> Fumarate + L-Arginine (R01086, EC 4.3.2.1). Catalysed by argininosuccinate lyase: argH (C5746_08330).

[Modules complete in this genome]
GABA (gamma-Aminobutyrate) shunt (M00027)
